Fblim1
Organism: Mus musculus (translated from human by orthology)
Identifier: Q71FD7
Protein name: Filamin-binding LIM protein 1

Regulation collected from pathway and interaction resources:
1. Fermt2 (Fermitin family homolog 2) activates Fblim1 [Adhesome, HPRD, Lit-BM-17, SIGNOR, Wang; PMID 12679033, 24165133, 26037143]
2. Fermt1 (Fermitin family homolog 1) activates Fblim1 [SIGNOR; PMID 24165133]
3. Fermt3 (Fermitin family homolog 3) activates Fblim1 [SIGNOR; PMID 24165133]
4. Ar (Androgen receptor) regulates transcription of Fblim1 [HTRIdb; PMID 20610535]
5. Esr2 (Estrogen receptor beta) regulates transcription of Fblim1 [PAZAR; PMID 21235772]
6. Gli1 (Transcription activator GLI1) induces transcription of Fblim1 [TFactS; PMID 19095649]
7. Smarca4 (SWI/SNF-related matrix-associated actin-dependent regulator of chromatin subfamily A member 4) regulates transcription of Fblim1 [PAZAR; PMID 19505939]
8. Binding partners, no direction known: Cuta [HINT, HuRI, IntAct; PMID 33961781, 25416956, 31515488]; Lmo3 [HuRI, IntAct; PMID 25416956, 31515488]; Vasp [Adhesome, Wang; PMID 16531412]